Organism: Glycine max
Source: MapMan bin assignment (MapMan store resource 533)

Genes assigned to this bin (2):
- LOC100792329 (adenylosuccinate synthetase 2, chloroplastic)
- LOC100811618 (adenylosuccinate synthetase 2, chloroplastic)

MapMan bin: Nucleotide metabolism > purines > ribonucleotide (RN) anabolism > adenylosuccinate synthetase (PUR11)
Identifier: 6.1.1.10
Parent bin: Nucleotide metabolism > purines > ribonucleotide (RN) anabolism
